Organism: Oryza sativa japonica
Source: OryzaCyc PMN 17 (computationally predicted pathway/genome database)

Reaction steps:
1. dioxygen + H2O + putrescine => ammonium + hydrogen peroxide + 4-aminobutanal (EC 1.4.3.10)
   no enzyme is linked to this step in the database
2. 4-aminobutanal <=> 1-pyrroline + H2O (EC 2.6.1.82; spontaneous)
3. 4-aminobutanal + NAD+ + H2O => 4-aminobutanoate + NADH + 2 H+ (EC 1.2.1.19)
   no enzyme is linked to this step in the database
   follows step 1

This is the pathway putrescine degradation IV

Identifier: PWY-2
Pathway class: Putrescine Degradation
References: PMID 8223591

Summary:
Supporting evidence for this pathway in Oryza sativa Japonica Group: Enzyme(s) that catalyzes one or more of the key reactions in this pathway were predicted in Oryza sativa Japonica Group. Summary from MetaCyc: General Backround Polyamines (the most common of which are putrescine, spermidine and spermine), a group of positively charged small molecules present in virtually all living organisms, have been implicated in many biological processes, including binding to nucleic acids, stabilizing membranes, and stimulating several enzymes [PMID 4873311, 3157043, 2185470, 1409623]. Although polyamines are clearly necessary for optimal cell growth, a surplus of polyamines can cause inhibition of growth and protein synthesis [PMID 8223591], and thus a balance is desired between the production and breakdown of polyamines. Several metabolic pathways for the degradation of putrescine are known. About This Pathway The unique feature of this variation is the enzyme catalyzing the first step, putrescine oxidase. While similar pathways in other bacteria utilize an aminotransferase for the oxidation of putrescine to 4-aminobutanal, Kocuria rosea posseses a putrescine oxidase, catalyzing a hydrogen peroxide generating reaction similar to other diamine oxidases. However, this enzyme differs strikingly from animal and plant diamine oxidases in both its substrates and inhibitor specificities [PMID 4341347]. The original literature focused on putrescine oxidase rather than the putrescine degradation pathway of Kocuria rosea, and as a result, the downstream steps are not known. The enzyme was shown to generate 1-pyrroline in vitro. This compound is spontaneously formed from 4-aminobutanal, which is assumed to be the real product of this enzyme. The fate of 4-aminobutanal, though, is unclear. It is likely that Kocuria rosea, like most other bacteria, posseses a 4-aminobutyraldehyde dehydrogenase that can convert it to 4-aminobutanoate, but there is no data to support it.
